One subsystem of 2763654.3 (emmamglass/ProbioticsAndWomensHealth), a genome-scale metabolic model of Luoshenia tenuis: 7 reactions and 21 genes.
The model file names no subsystems; reactions are grouped by the subsystem or pathway that their identifiers have in BiGG, VMH, KEGG or MetaCyc, so a group may be only a fragment of its pathway.
Gene identifiers with a prefix, such as rgu:A4W93_04245, appear to be sequence matches in KEGG and can belong to other species.

1. Hexokinase, EC 2.7.1.1, 2.7.1.2
   D-Glucose + ATP <=> D-glucose-6-phosphate + ADP + H+  (cytosol)
   Genes: rgu:A4W93_04245 or mas:Mahau_1834 or cth:Cthe_0390 or jas:FJQ89_01375 or rrs:RoseRS_3170 or tep:TepRe1_0726

2. Dttp:Alpha-D-Glucose-1-Phosphate Thymidylyltransferase, EC 2.7.7.24
   TTP + Glucose-1-phosphate <=> PPi + dTDPglucose  (cytosol)
   Genes: tpd:Teth39_1627 or xyl:ET495_09035

3. Dtdp-Glucose 4,6-Dehydratase, EC 4.2.1.46
   dTDPglucose => dTDP-4-oxo-6-deoxy-D-glucose + H2O  (cytosol)
   Genes: ag:AAR85521

4. dTDP-4-dehydro-6-deoxy-D-glucose 3,5-epimerase, EC 5.1.3.13
   dTDP-4-oxo-6-deoxy-D-glucose <=> dTDP-4-oxo-L-rhamnose  (cytosol)
   Genes: elim:B2M23_07225

5. Dtdp-4-Dehydrorhamnose Reductase, EC 1.1.1.133
   NADPH + H+ + dTDP-4-oxo-L-rhamnose <=> dTDP-rhamnose + NADP  (cytosol)
   Genes: twi:Thewi_0788

6. Myo-Inositol-1(Or 4)-Monophosphatase, EC 3.1.3.25
   Inositol 3-phosphate + H2O => Phosphate + L-Inositol  (cytosol)
   Genes: cce:Ccel_2471

7. myo-Inositol:NAD+ 2-oxidoreductase, EC 1.1.1.18
   L-Inositol + NAD <=> 2-Inosose + NADH + H+  (cytosol)
   Genes: cmiu:B1H56_03035 or cthd:CDO33_05895 or csh:Closa_3962 or psyh:D0S48_10475 or beo:BEH_10970 or mas:Mahau_2741 or aht:ANTHELSMS3_04658 or arf:AR1Y2_1010 or byl:A4V09_15275

Subsystem: Streptomycin biosynthesis